A KEGG organism pathway
Organism: Ceratina calcarata (carpenter bee) (Eukaryotes > Animals > Insects > Hymenoptera)
Projected from a reference pathway through KEGG orthologs, so not all of it need apply to this organism.

Interactions and regulation (reference wiring, genes placed by orthology):
Key: -> activation, -| inhibition, => induced expression, =| repressed expression, --- binding, -+- dissociation, ..> indirect effect, -/- lost interaction, ... state change.
Galphaq -> Plc21C/108625895 [PLCB]/108632694 [PLCB]
Plc21C/108625895 [PLCB]/108632694 [PLCB] is linked to Pkc53E via Diacylglycerol

Genes:
Galphaq (108626648): guanine nucleotide-binding protein G(q) subunit alpha isoform X6 [K04634]
Plc21C (108623750): 1-phosphatidylinositol 4,5-bisphosphate phosphodiesterase classes I and II isoform X1 [K05858; EC 3.1.4.11]
108625895: 1-phosphatidylinositol 4,5-bisphosphate phosphodiesterase-like isoform X2 [K05858; EC 3.1.4.11]
108632694: 1-phosphatidylinositol 4,5-bisphosphate phosphodiesterase-like [K05858; EC 3.1.4.11]
Pkc53E (108628671): protein kinase C, brain isozyme isoform X1 [K02677; EC 2.7.11.13]

This pathway is Neuroactive ligand signaling - Ceratina calcarata (carpenter bee).
KEGG pathway ccal04082
Class: Environmental Information Processing > Signaling molecules and interaction
